Organism: Daucus carota
Source: MapMan bin assignment (PLAZA 5.0)

Biosynthesis (18):
DCAR_012593, DCAR_013973, DCAR_016572, DCAR_012680, DCAR_004751, DCAR_011199, DCAR_025348, DCAR_020071, DCAR_026038, DCAR_000570, DCAR_004644, DCAR_018132, DCAR_025763, DCAR_012825, DCAR_016579, DCAR_007172, DCAR_029259, DCAR_019344

Modification and degradation (15):
DCAR_001656 DCAR_029092 DCAR_026505 DCAR_015005 DCAR_009307 DCAR_023662 DCAR_007046 DCAR_007240 DCAR_024531 DCAR_015513 DCAR_003746 DCAR_018774 DCAR_001655 DCAR_026731 DCAR_006182

MapMan bin: Cell wall organisation > hemicellulose > xyloglucan
Identifier: 21.2.1
Parent bin: Cell wall organisation > hemicellulose
Child terms with annotated genes: Cell wall organisation > hemicellulose > xyloglucan > biosynthesis (18); Cell wall organisation > hemicellulose > xyloglucan > modification and degradation (15)
